Biotin metabolism in Citrobacter amalonaticus YG8
Subsystem of AGORA2 Citrobacter amalonaticus YG8, a genome-scale metabolic model of Citrobacter amalonaticus YG8, version 2.01. It holds 7 reactions and 9 genes.

1. 8-amino-7-oxononanoate synthase (AOXSr), EC 2.3.1.47
   L-alanine + H+ + Pimeloyl-CoA ⇌ 8-Amino-7-oxononanoate + CO2 + CoA  (cytosol)
   Genes: Citrobacter_amalonaticus_YG8__.RAST.CDS.3976

2. adenosylmethionine-8-amino-7-oxononanoate transaminase (AMAOTr), EC 2.6.1.62
   8-Amino-7-oxononanoate + S-Adenosyl-L-methionine ⇌ S-Adenosyl-4-methylthio-2-oxobutanoate + 7,8-Diaminononanoate  (cytosol)
   Genes: Citrobacter_amalonaticus_YG8__.RAST.CDS.3974

3. dethiobiotin synthase (DBTS), EC 6.3.3.3
   ATP + CO2 + 7,8-Diaminononanoate → ADP + Dethiobiotin + 3 H+ + phosphate  (cytosol)
   Genes: Citrobacter_amalonaticus_YG8__.RAST.CDS.111 or Citrobacter_amalonaticus_YG8__.RAST.CDS.3978

4. Biotin synthase (BTS4), EC 2.8.1.6
   S-Adenosyl-L-methionine + Dethiobiotin + Sulfur → Biotin + 5-Deoxyadenosine + H+ + L-methionine  (cytosol)
   Genes: Citrobacter_amalonaticus_YG8__.RAST.CDS.3975

5. Biotin sulfoxide reductase (BSORx), EC 1.-.-.-
   d-biotin d-sulfoxide + H+ + NADH → Biotin + H2O + NAD+  (cytosol)
   Genes: Citrobacter_amalonaticus_YG8__.RAST.CDS.1876

6. Biotin sulfoxide reductase (BSORy), EC 1.-.-.-
   d-biotin d-sulfoxide + H+ + NADPH → Biotin + H2O + NADP+  (cytosol)
   Genes: Citrobacter_amalonaticus_YG8__.RAST.CDS.1876

7. biotin-carboxyl-carrier-protein:carbon-dioxide ligase (ADP-forming) (BTNCLi)
   Holocarboxylase (biotin covalent bound to Lys residue of apoC) + ATP + Bicarbonate → ADP + Carboxybiotin-carboxyl-carrier protein + H+ + phosphate  (cytosol)
   Genes: Citrobacter_amalonaticus_YG8__.RAST.CDS.1295 and unknown gene and Citrobacter_amalonaticus_YG8__.RAST.CDS.1294 and Citrobacter_amalonaticus_YG8__.RAST.CDS.3136